Target: Fabp1
Organism: Mus musculus (translated from human by orthology)
Identifier: P12710
Protein name: Fatty acid-binding protein, liver

Regulation collected from pathway and interaction resources:
Ppara (Peroxisome proliferator-activated receptor alpha) inhibits Fabp1 [HPRD, SPIKE, Wang; PMID 11226238, 16189514]
Signalling regulators without a cited paper, each activates Fabp1: Cited2, Crebbp, Egfr, Ep300, Med1, Ncoa1, Nrip1, Ppargc1a, Rxra, Rxrb, Rxrg, Sra1 [Wang]
Signalling regulators without a cited paper, each inhibits Fabp1: Jun, Rela, Sp1, Stat5a, Stat5b [Wang]
Ppara (Peroxisome proliferator-activated receptor alpha) induces transcription of Fabp1 [ExTRI, KEGG, NTNU.Curated, RegNetwork, TRED, DoRothEA confidence A; PMID 11284737, 12479582, 15337740, 19710929, 23318274, 9276450]
Cebpa (CCAAT/enhancer-binding protein alpha) represses transcription of Fabp1 [ExTRI, NTNU.Curated, PAZAR, DoRothEA confidence D; PMID 23318274]
Foxa1 (Hepatocyte nuclear factor 3-alpha) induces transcription of Fabp1 [ENCODE-proximal, ExTRI, NTNU.Curated, PAZAR, DoRothEA confidence D; PMID 23318274]
Ppargc1b (Peroxisome proliferator-activated receptor gamma coactivator 1-beta) induces transcription of Fabp1 [NTNU.Curated; PMID 16950764]
Rxra (Retinoic acid receptor RXR-alpha) induces transcription of Fabp1 [ENCODE-proximal, ExTRI, NTNU.Curated; PMID 16950764]